EMBL GEMs Neisseria zoodegmatis DSM 21643: Cell Envelope Biosynthesis
Organism: Neisseria zoodegmatis DSM 21643
113 reactions and 34 genes.
The model file names no subsystems; reactions are grouped by the subsystem or pathway that their identifiers have in BiGG, VMH, KEGG or MetaCyc, so a group may be only a fragment of its pathway.

reaction | equation | compartment | EC | gene rule | PMID
3OAR40: 3-oxoacyl-[acyl-carrier-protein] reductase (n-C4:0) | Acetoacetyl-ACP + H+ + NADPH <-> (3R)-3-Hydroxyacyl-[acyl-carrier protein] + NADP+ | cytosol | 1.1.1.100 | WP_054598874.1 or WP_085362891.1 or WP_085363595.1 | -
3HAD40: 3-hydroxyacyl-[acyl-carrier-protein] dehydratase (n-C4:0) | (3R)-3-Hydroxyacyl-[acyl-carrier protein] -> But-2-enoyl-[acyl-carrier protein] + H2O | cytosol | 4.2.1.58 | WP_085363709.1 | -
EAR40x: Enoyl-[acyl-carrier-protein] reductase (NADH) (n-C4:0) | But-2-enoyl-[acyl-carrier protein] + H+ + NADH -> Butyryl-ACP (n-C4:0ACP) + NAD+ | cytosol | 2.3.1.- | WP_085362773.1 or WP_085364416.1 | -
3OAS60: 3-oxoacyl-[acyl-carrier-protein] synthase (n-C6:0) | Butyryl-ACP (n-C4:0ACP) + H+ + Malonyl-[acyl-carrier protein] -> 3-Oxohexanoyl-[acyl-carrier protein] + Acyl carrier protein + CO2 | cytosol | 2.3.1.86 | WP_085362602.1 or WP_085363326.1 or WP_085363783.1 | -
3OAR60: 3-oxoacyl-[acyl-carrier-protein] reductase (n-C6:0) | 3-Oxohexanoyl-[acyl-carrier protein] + H+ + NADPH <-> (R)-3-Hydroxyhexanoyl-[acyl-carrier protein] + NADP+ | cytosol | 2.3.1.86 | WP_054598874.1 or WP_085362891.1 or WP_085363595.1 | -
3HAD60: 3-hydroxyacyl-[acyl-carrier-protein] dehydratase (n-C6:0) | (R)-3-Hydroxyhexanoyl-[acyl-carrier protein] -> H2O + Trans-Hex-2-enoyl-[acyl-carrier protein] | cytosol | 4.2.1.59 | WP_085363709.1 | -
EAR60x: Enoyl-[acyl-carrier-protein] reductase (NADH) (n-C6:0) | H+ + NADH + Trans-Hex-2-enoyl-[acyl-carrier protein] -> Hexanoyl-ACP (n-C6:0ACP) + NAD+ | cytosol | 2.3.1.- | WP_085362773.1 or WP_085364416.1 | -
3OAS80: 3-oxoacyl-[acyl-carrier-protein] synthase (n-C8:0) | H+ + Hexanoyl-ACP (n-C6:0ACP) + Malonyl-[acyl-carrier protein] -> 3-Oxooctanoyl-[acyl-carrier protein] + Acyl carrier protein + CO2 | cytosol | 2.3.1.86 | WP_085362602.1 or WP_085363326.1 or WP_085363783.1 | -
3OAR80: 3-oxoacyl-[acyl-carrier-protein] reductase (n-C8:0) | 3-Oxooctanoyl-[acyl-carrier protein] + H+ + NADPH <-> (R)-3-Hydroxyoctanoyl-[acyl-carrier protein] + NADP+ | cytosol | 2.3.1.86 | WP_054598874.1 or WP_085362891.1 or WP_085363595.1 | -
3HAD80: 3-hydroxyacyl-[acyl-carrier-protein] dehydratase (n-C8:0) | (R)-3-Hydroxyoctanoyl-[acyl-carrier protein] -> H2O + Trans-Oct-2-enoyl-[acyl-carrier protein] | cytosol | 4.2.1.59 | WP_085363709.1 | -
EAR80x: Enoyl-[acyl-carrier-protein] reductase (NADH) (n-C8:0) | H+ + NADH + Trans-Oct-2-enoyl-[acyl-carrier protein] -> NAD+ + Octanoyl-ACP (n-C8:0ACP) | cytosol | 2.3.1.- | WP_085362773.1 or WP_085364416.1 | -
3OAS100: 3-oxoacyl-[acyl-carrier-protein] synthase (n-C10:0) | H+ + Malonyl-[acyl-carrier protein] + Octanoyl-ACP (n-C8:0ACP) -> 3-Oxodecanoyl-[acyl-carrier protein] + Acyl carrier protein + CO2 | cytosol | 2.3.1.86 | WP_085362602.1 or WP_085363326.1 or WP_085363783.1 | -
3OAR100: 3-oxoacyl-[acyl-carrier-protein] reductase (n-C10:0) | 3-Oxodecanoyl-[acyl-carrier protein] + H+ + NADPH <-> (R)-3-Hydroxydecanoyl-[acyl-carrier protein] + NADP+ | cytosol | 2.3.1.86 | WP_054598874.1 or WP_085362891.1 or WP_085363595.1 | -
3HAD100: 3-hydroxyacyl-[acyl-carrier-protein] dehydratase (n-C10:0) | (R)-3-Hydroxydecanoyl-[acyl-carrier protein] -> H2O + Trans-Dec-2-enoyl-[acyl-carrier protein] | cytosol | 4.2.1.59 | WP_085363709.1 | -
EAR100x: Enoyl-[acyl-carrier-protein] reductase (NADH) (n-C10:0) | H+ + NADH + Trans-Dec-2-enoyl-[acyl-carrier protein] -> Decanoyl-ACP (n-C10:0ACP) + NAD+ | cytosol | 2.3.1.- | WP_085362773.1 or WP_085364416.1 | -
3OAS120: 3-oxoacyl-[acyl-carrier-protein] synthase (n-C12:0) | Decanoyl-ACP (n-C10:0ACP) + H+ + Malonyl-[acyl-carrier protein] -> 3-Oxododecanoyl-[acyl-carrier protein] + Acyl carrier protein + CO2 | cytosol | 2.3.1.86 | WP_085362602.1 or WP_085363326.1 or WP_085363783.1 | -
3OAR120: 3-oxoacyl-[acyl-carrier-protein] reductase (n-C12:0) | 3-Oxododecanoyl-[acyl-carrier protein] + H+ + NADPH <-> (R)-3-Hydroxydodecanoyl-[acyl-carrier protein] + NADP+ | cytosol | 2.3.1.86 | WP_054598874.1 or WP_085362891.1 or WP_085363595.1 | -
3HAD120: 3-hydroxyacyl-[acyl-carrier-protein] dehydratase (n-C12:0) | (R)-3-Hydroxydodecanoyl-[acyl-carrier protein] -> H2O + Trans-Dodec-2-enoyl-[acyl-carrier protein] | cytosol | 4.2.1.59 | WP_085363709.1 | -
EAR120x: Enoyl-[acyl-carrier-protein] reductase (NADH) (n-C12:0) | H+ + NADH + Trans-Dodec-2-enoyl-[acyl-carrier protein] -> Dodecanoyl-ACP (n-C12:0ACP) + NAD+ | cytosol | 2.3.1.- | WP_085362773.1 or WP_085364416.1 | -
3OAS140: 3-oxoacyl-[acyl-carrier-protein] synthase (n-C14:0) | Dodecanoyl-ACP (n-C12:0ACP) + H+ + Malonyl-[acyl-carrier protein] -> 3-Oxotetradecanoyl-[acyl-carrier protein] + Acyl carrier protein + CO2 | cytosol | 2.3.1.86 | WP_085362602.1 or WP_085363326.1 or WP_085363783.1 | -
3OAR140: 3-oxoacyl-[acyl-carrier-protein] reductase (n-C14:0) | 3-Oxotetradecanoyl-[acyl-carrier protein] + H+ + NADPH <-> (R)-3-Hydroxytetradecanoyl-[acyl-carrier protein] + NADP+ | cytosol | 2.3.1.86 | WP_054598874.1 or WP_085362891.1 or WP_085363595.1 | -
3HAD140: 3-hydroxyacyl-[acyl-carrier-protein] dehydratase (n-C14:0) | (R)-3-Hydroxytetradecanoyl-[acyl-carrier protein] -> H2O + Trans-Tetradec-2-enoyl-[acyl-carrier protein] | cytosol | 4.2.1.59 | WP_085363709.1 | -
EAR140x: Enoyl-[acyl-carrier-protein] reductase (NADH) (n-C14:0) | H+ + NADH + Trans-Tetradec-2-enoyl-[acyl-carrier protein] -> Myristoyl-ACP (n-C14:0ACP) + NAD+ | cytosol | 2.3.1.- | WP_085362773.1 or WP_085364416.1 | -
3OAS160: 3-oxoacyl-[acyl-carrier-protein] synthase (n-C16:0) | H+ + Malonyl-[acyl-carrier protein] + Myristoyl-ACP (n-C14:0ACP) -> 3-Oxohexadecanoyl-[acyl-carrier protein] + Acyl carrier protein + CO2 | cytosol | 2.3.1.86 | WP_085362602.1 or WP_085363326.1 or WP_085363783.1 | -
3OAR160: 3-oxoacyl-[acyl-carrier-protein] reductase (n-C16:0) | 3-Oxohexadecanoyl-[acyl-carrier protein] + H+ + NADPH <-> R-3-hydroxypalmitoyl-[acyl-carrier protein] + NADP+ | cytosol | 2.3.1.86 | WP_054598874.1 or WP_085362891.1 or WP_085363595.1 | -
3HAD160: 3-hydroxyacyl-[acyl-carrier-protein] dehydratase (n-C16:0) | R-3-hydroxypalmitoyl-[acyl-carrier protein] -> H2O + Trans-Hexadec-2-enoyl-[acyl-carrier protein] | cytosol | 4.2.1.59 | WP_085363709.1 | -
EAR160x: Enoyl-[acyl-carrier-protein] reductase (NADH) (n-C16:0) | H+ + NADH + Trans-Hexadec-2-enoyl-[acyl-carrier protein] -> NAD+ + Palmitoyl-ACP (n-C16:0ACP) | cytosol | 1.3.1.9 | WP_085362773.1 or WP_085364416.1 | -
3OAS180: 3-oxoacyl-[acyl-carrier-protein] synthase (n-C18:0) | H+ + Malonyl-[acyl-carrier protein] + Palmitoyl-ACP (n-C16:0ACP) -> 3-Oxooctadecanoyl-[acyl-carrier protein] + Acyl carrier protein + CO2 | cytosol | 2.3.1.41 | WP_085362602.1 or WP_085363326.1 or WP_085363783.1 | -
3OAR180: 3-oxoacyl-[acyl-carrier-protein] reductase (n-C18:0) | 3-Oxooctadecanoyl-[acyl-carrier protein] + H+ + NADPH <-> (R)-3-Hydroxyoctadecanoyl-[acyl-carrier protein] + NADP+ | cytosol | 1.1.1.100 | WP_054598874.1 or WP_085362891.1 or WP_085363595.1 | -
3HAD180: 3-hydroxyacyl-[acyl-carrier-protein] dehydratase (n-C18:0) | (R)-3-Hydroxyoctadecanoyl-[acyl-carrier protein] -> H2O + Trans-octadec-2-enoyl-[acyl-carrier protein] | cytosol | 4.2.1.61 | WP_085363709.1 | -
EAR180x: Enoyl-[acyl-carrier-protein] reductase (NADH) (n-C18:0) | H+ + NADH + Trans-octadec-2-enoyl-[acyl-carrier protein] -> NAD+ + Octadecanoyl-ACP (n-C18:0ACP) | cytosol | 1.3.1.9 | WP_085362773.1 or WP_085364416.1 | -
EAR180y: Enoyl-[acyl-carrier-protein] reductase (NADPH) (n-C18:0) | H+ + NADPH + Trans-octadec-2-enoyl-[acyl-carrier protein] -> NADP+ + Octadecanoyl-ACP (n-C18:0ACP) | cytosol | 1.3.1.10 | WP_085364416.1 | -
AACPS1: Acyl-[acyl-carrier-protein] synthetase (n-C14:0) | Acyl carrier protein + ATP + Tetradecanoate (n-C14:0) -> AMP + Myristoyl-ACP (n-C14:0ACP) + Diphosphate | cytosol | 6.2.1.20 | WP_085364390.1 | -
AACPS2: Acyl-[acyl-carrier-protein] synthetase  (n-C14:1) | Acyl carrier protein + ATP + Tetradecenoate (n-C14:1) -> AMP + Diphosphate + Cis-tetradec-7-enoyl-[acyl-carrier protein] (n-C14:1) | cytosol | 6.2.1.20 | WP_085364390.1 | -
3OAS161: 3-oxoacyl-[acyl-carrier-protein] synthase (n-C16:1) | H+ + Malonyl-[acyl-carrier protein] + Cis-tetradec-7-enoyl-[acyl-carrier protein] (n-C14:1) -> 3-oxo-cis-palm-9-eoyl-[acyl-carrier protein] + Acyl carrier protein + CO2 | cytosol | 2.3.1.41 | WP_085362602.1 or WP_085363326.1 or WP_085363783.1 | -
3OAR161: 3-oxoacyl-[acyl-carrier-protein] reductase (n-C16:1) | 3-oxo-cis-palm-9-eoyl-[acyl-carrier protein] + H+ + NADPH -> (R)-3-hydroxy-cis-palm-9-eoyl-[acyl-carrier protein] + NADP+ | cytosol | 1.1.1.100 | WP_054598874.1 or WP_085362891.1 or WP_085363595.1 | -
3HAD161: 3-hydroxyacyl-[acyl-carrier-protein] dehydratase (n-C16:1) | (R)-3-hydroxy-cis-palm-9-eoyl-[acyl-carrier protein] -> H2O + Trans-3-cis-9-palmitoleoyl-[acyl-carrier protein] | cytosol | 4.2.1.61 | WP_085363709.1 | -
EAR161x: Enoyl-[acyl-carrier-protein] reductase (NADH) (n-C16:1) | H+ + NADH + Trans-3-cis-9-palmitoleoyl-[acyl-carrier protein] -> Cis-hexadec-9-enoyl-[acyl-carrier protein] (n-C16:1) + NAD+ | cytosol | 1.3.1.9 | WP_085362773.1 or WP_085364416.1 | -
3OAS181: 3-oxoacyl-[acyl-carrier-protein] synthase (n-C18:1) | H+ + Cis-hexadec-9-enoyl-[acyl-carrier protein] (n-C16:1) + Malonyl-[acyl-carrier protein] -> 3-oxo-cis-vacc-11-enoyl-[acyl-carrier protein] + Acyl carrier protein + CO2 | cytosol | 2.3.1.179 | WP_085362602.1 or WP_085363326.1 or WP_085363783.1 | -
3OAR181: 3-oxoacyl-[acyl-carrier-protein] reductase (n-C18:1) | 3-oxo-cis-vacc-11-enoyl-[acyl-carrier protein] + H+ + NADPH -> (R)-3-hydroxy-cis-vacc-11-enoyl-[acyl-carrier protein] + NADP+ | cytosol | 1.1.1.100 | WP_054598874.1 or WP_085362891.1 or WP_085363595.1 | -
3HAD181: 3-hydroxyacyl-[acyl-carrier-protein] dehydratase (n-C18:1) | (R)-3-hydroxy-cis-vacc-11-enoyl-[acyl-carrier protein] -> H2O + Trans-3-cis-11-vacceoyl-[acyl-carrier protein] | cytosol | 4.2.1.61 | WP_085363709.1 | -
EAR181x: Enoyl-[acyl-carrier-protein] reductase (NADH) (n-C18:1) | H+ + NADH + Trans-3-cis-11-vacceoyl-[acyl-carrier protein] -> NAD+ + Cis-octadec-11-enoyl-[acyl-carrier protein] (n-C18:1) | cytosol | 1.3.1.9 | WP_085362773.1 or WP_085364416.1 | -
EAR181y: Enoyl-[acyl-carrier-protein] reductase (NADPH) (n-C18:1) | H+ + NADPH + Trans-3-cis-11-vacceoyl-[acyl-carrier protein] -> NADP+ + Cis-octadec-11-enoyl-[acyl-carrier protein] (n-C18:1) | cytosol | 1.3.1.10 | WP_085364416.1 | -
AACPS3: Acyl-[acyl-carrier-protein] synthetase  (n-C16:0) | Acyl carrier protein + ATP + Hexadecanoate (n-C16:0) -> AMP + Palmitoyl-ACP (n-C16:0ACP) + Diphosphate | cytosol | 6.2.1.20 | WP_085364390.1 | -
AACPS4: Acyl-[acyl-carrier-protein] synthetase  (n-C16:1) | Acyl carrier protein + ATP + Hexadecenoate (n-C16:1) -> AMP + Cis-hexadec-9-enoyl-[acyl-carrier protein] (n-C16:1) + Diphosphate | cytosol | - | WP_085364390.1 | -
AACPS5: Acyl-[acyl-carrier-protein] synthetase  (n-C18:1) | Acyl carrier protein + ATP + Octadecenoate (n-C18:1) -> AMP + Cis-octadec-11-enoyl-[acyl-carrier protein] (n-C18:1) + Diphosphate | cytosol | - | WP_085364390.1 | -
AACPS6: Acyl-[acyl-carrier-protein] synthetase  (n-C18:0) | Acyl carrier protein + ATP + Octadecanoate (n-C18:0) -> AMP + Octadecanoyl-ACP (n-C18:0ACP) + Diphosphate | cytosol | 6.2.1.20 | WP_085364390.1 | -
AACPS7: Acyl-[acyl-carrier-protein] synthetase  (n-C12:0) | Acyl carrier protein + ATP + Dodecanoate (n-C12:0) -> AMP + Dodecanoyl-ACP (n-C12:0ACP) + Diphosphate | cytosol | 6.2.1. | WP_085364390.1 | -
AACPS8: Acyl-[acyl-carrier-protein] synthetase  (n-C10:0) | Acyl carrier protein + ATP + Decanoate (n-C10:0) -> AMP + Decanoyl-ACP (n-C10:0ACP) + Diphosphate | cytosol | 6.2.1.20 | WP_085364390.1 | -
AACPS9: Acyl-[acyl-carrier-protein] synthetase  (n-C8:0) | Acyl carrier protein + ATP + Octanoate (n-C8:0) -> AMP + Octanoyl-ACP (n-C8:0ACP) + Diphosphate | cytosol | 6.2.1. | WP_085364390.1 | -
EAR161y: Enoyl-[acyl-carrier-protein] reductase (NADPH) (n-C16:1) | H+ + NADPH + Trans-3-cis-9-palmitoleoyl-[acyl-carrier protein] -> Cis-hexadec-9-enoyl-[acyl-carrier protein] (n-C16:1) + NADP+ | cytosol | 1.3.1.10 | WP_085364416.1 | -
EAR160y: Enoyl-[acyl-carrier-protein] reductase (NADPH) (n-C16:0) | H+ + NADPH + Trans-Hexadec-2-enoyl-[acyl-carrier protein] -> NADP+ + Palmitoyl-ACP (n-C16:0ACP) | cytosol | 1.3.1.10 | WP_085364416.1 | -
EAR140y: Enoyl-[acyl-carrier-protein] reductase (NADPH) (n-C14:0) | H+ + NADPH + Trans-Tetradec-2-enoyl-[acyl-carrier protein] -> Myristoyl-ACP (n-C14:0ACP) + NADP+ | cytosol | 2.3.1.86 | WP_085364416.1 | -
EAR120y: Enoyl-[acyl-carrier-protein] reductase (NADPH) (n-C12:0) | H+ + NADPH + Trans-Dodec-2-enoyl-[acyl-carrier protein] -> Dodecanoyl-ACP (n-C12:0ACP) + NADP+ | cytosol | 2.3.1.86 | WP_085364416.1 | -
EAR100y: Enoyl-[acyl-carrier-protein] reductase (NADPH) (n-C10:0) | H+ + NADPH + Trans-Dec-2-enoyl-[acyl-carrier protein] -> Decanoyl-ACP (n-C10:0ACP) + NADP+ | cytosol | 2.3.1.86 | WP_085364416.1 | -
T2DECAI: Trans-2-decenoyl-ACP isomerase | Trans-Dec-2-enoyl-[acyl-carrier protein] <-> Cis-dec-3-enoyl-[acyl-carrier protein] (n-C10:1) | cytosol | - | - | -
3OAS121: 3-oxoacyl-[acyl-carrier-protein] synthase (n-C12:1) | Cis-dec-3-enoyl-[acyl-carrier protein] (n-C10:1) + H+ + Malonyl-[acyl-carrier protein] -> 3-oxo-cis-dodec-5-enoyl-[acyl-carrier protein] + Acyl carrier protein + CO2 | cytosol | 2.3.1.41 | WP_085362602.1 or WP_085363326.1 or WP_085363783.1 | -
3OAR121: 3-oxoacyl-[acyl-carrier-protein] reductase (n-C12:1) | 3-oxo-cis-dodec-5-enoyl-[acyl-carrier protein] + H+ + NADPH -> (R)-3-hydroxy-cis-dodec-5-enoyl-[acyl-carrier protein] + NADP+ | cytosol | 1.1.1.100 | WP_054598874.1 or WP_085362891.1 or WP_085363595.1 | -
3HAD121: 3-hydroxyacyl-[acyl-carrier-protein] dehydratase (n-C12:1) | (R)-3-hydroxy-cis-dodec-5-enoyl-[acyl-carrier protein] -> H2O + Trans-3-cis-5-dodecenoyl-[acyl-carrier protein] | cytosol | 4.2.1.61 | WP_085363709.1 | -
EAR121x: Enoyl-[acyl-carrier-protein] reductase (NADH) (n-C12:1) | H+ + NADH + Trans-3-cis-5-dodecenoyl-[acyl-carrier protein] -> Cis-dodec-5-enoyl-[acyl-carrier protein] (n-C12:1) + NAD+ | cytosol | 1.3.1.9 | WP_085362773.1 or WP_085364416.1 | -
3OAS141: 3-oxoacyl-[acyl-carrier-protein] synthase (n-C14:1) | Cis-dodec-5-enoyl-[acyl-carrier protein] (n-C12:1) + H+ + Malonyl-[acyl-carrier protein] -> 3-oxo-cis-myristol-7-eoyl-[acyl-carrier protein] + Acyl carrier protein + CO2 | cytosol | 2.3.1.41 | WP_085362602.1 or WP_085363326.1 or WP_085363783.1 | -
3OAR141: 3-oxoacyl-[acyl-carrier-protein] reductase (n-C14:1) | 3-oxo-cis-myristol-7-eoyl-[acyl-carrier protein] + H+ + NADPH -> (R)-3-hydroxy-cis-myristol-7-eoyl-[acyl-carrier protein] + NADP+ | cytosol | 1.1.1.100 | WP_054598874.1 or WP_085362891.1 or WP_085363595.1 | -
3HAD141: 3-hydroxyacyl-[acyl-carrier-protein] dehydratase (n-C14:1) | (R)-3-hydroxy-cis-myristol-7-eoyl-[acyl-carrier protein] -> H2O + Trans-3-cis-7-myristoleoyl-[acyl-carrier protein] | cytosol | 4.2.1.61 | WP_085363709.1 | -
EAR141x: Enoyl-[acyl-carrier-protein] reductase (NADH) (n-C14:1) | H+ + NADH + Trans-3-cis-7-myristoleoyl-[acyl-carrier protein] -> NAD+ + Cis-tetradec-7-enoyl-[acyl-carrier protein] (n-C14:1) | cytosol | 1.3.1.9 | WP_085362773.1 or WP_085364416.1 | -
EAR141y: Enoyl-[acyl-carrier-protein] reductase (NADPH) (n-C14:1) | H+ + NADPH + Trans-3-cis-7-myristoleoyl-[acyl-carrier protein] -> NADP+ + Cis-tetradec-7-enoyl-[acyl-carrier protein] (n-C14:1) | cytosol | 1.3.1.10 | WP_085364416.1 | -
EAR121y: Enoyl-[acyl-carrier-protein] reductase (NADPH) (n-C12:1) | H+ + NADPH + Trans-3-cis-5-dodecenoyl-[acyl-carrier protein] -> Cis-dodec-5-enoyl-[acyl-carrier protein] (n-C12:1) + NADP+ | cytosol | 1.3.1.10 | WP_085364416.1 | -
EAR80y: Enoyl-[acyl-carrier-protein] reductase (NADPH) (n-C8:0) | H+ + NADPH + Trans-Oct-2-enoyl-[acyl-carrier protein] -> NADP+ + Octanoyl-ACP (n-C8:0ACP) | cytosol | 2.3.1.86 | WP_085364416.1 | -
EAR60y: Enoyl-[acyl-carrier-protein] reductase (NADPH) (n-C6:0) | H+ + NADPH + Trans-Hex-2-enoyl-[acyl-carrier protein] -> Hexanoyl-ACP (n-C6:0ACP) + NADP+ | cytosol | 2.3.1.86 | WP_085364416.1 | -
EAR40y: Enoyl-[acyl-carrier-protein] reductase (NADPH) (n-C4:0) | But-2-enoyl-[acyl-carrier protein] + H+ + NADPH -> Butyryl-ACP (n-C4:0ACP) + NADP+ | cytosol | 2.3.1.86 | WP_085364416.1 | -
ALAALAr: D-alanine-D-alanine ligase (reversible) | 2 D-Alanine + ATP <-> ADP + D-Alanyl-D-alanine + H+ + Phosphate | cytosol | 6.3.2.4 | WP_085363945.1 | -
UGMDDS: UDP-N-acetylmuramoyl-L-alanyl-D-glutamyl-meso-2,6-diaminopimeloyl-D-alanyl-D-alanine synthetase | D-Alanyl-D-alanine + ATP + UDP-N-acetylmuramoyl-L-alanyl-D-gamma-glutamyl-meso-2,6-diaminopimelate -> ADP + H+ + Phosphate + UDP-N-acetylmuramoyl-L-alanyl-D-glutamyl-meso-2,6-diaminopimeloyl-D-alanyl-D-alanine | cytosol | 6.3.2.10 | WP_085363934.1 | -
PAPPT3: Phospho-N-acetylmuramoyl-pentapeptide-transferase (meso-2,6-diaminopimelate) | Undecaprenyl phosphate + UDP-N-acetylmuramoyl-L-alanyl-D-glutamyl-meso-2,6-diaminopimeloyl-D-alanyl-D-alanine -> Undecaprenyl-diphospho-N-acetylmuramoyl-L-alanyl-D-glutamyl-meso-2,6-diaminopimeloyl-D-alanyl-D-alanine + UMP | cytosol | 2.7.8.13 | WP_085363937.1 | -
UAGPT3: UDP-N-acetylglucosamine-N-acetylmuramyl-(pentapeptide)pyrophosphoryl-undecaprenol N-acetylglucosamine transferase | UDP-N-acetyl-D-glucosamine + Undecaprenyl-diphospho-N-acetylmuramoyl-L-alanyl-D-glutamyl-meso-2,6-diaminopimeloyl-D-alanyl-D-alanine -> H+ + Undecaprenyl-diphospho-N-acetylmuramoyl-(N-acetylglucosamine)-L-ala-D-glu-meso-2,6-diaminopimeloyl-D-ala-D-ala + UDP | cytosol | 2.4.1.227 | WP_085363943.1 | -
FACOAL100t2pp: Fatty-acid-CoA ligase (decanoate transport via vectoral Co-A coupling) | ATP [cytosol] + CoA [cytosol] + Decanoate (n-C10:0) [periplasm] + H+ [periplasm] -> AMP [cytosol] + Decanoyl-CoA (n-C10:0CoA) [cytosol] + H+ [cytosol] + Diphosphate [cytosol] | several | - | WP_085363903.1 | -
FACOAE100: Fatty-acid-CoA thioesterase (decanoate) | Decanoyl-CoA (n-C10:0CoA) + H2O -> CoA + Decanoate (n-C10:0) + H+ | cytosol | 3.1.2.2 | - | -
FACOAL120t2pp: Fatty-acid-CoA ligase (dodecanoate transport via vectoral Co-A coupling) | ATP [cytosol] + CoA [cytosol] + Dodecanoate (n-C12:0) [periplasm] + H+ [periplasm] -> AMP [cytosol] + Dodecanoyl-CoA (n-C12:0CoA) [cytosol] + H+ [cytosol] + Diphosphate [cytosol] | several | - | WP_085363903.1 | -
FACOAL140t2pp: Fatty-acid-CoA ligase (tetradecanoate transport via vectoral Co-A coupling) | ATP [cytosol] + CoA [cytosol] + H+ [periplasm] + Tetradecanoate (n-C14:0) [periplasm] -> AMP [cytosol] + H+ [cytosol] + Diphosphate [cytosol] + Tetradecanoyl-CoA (n-C14:0CoA) [cytosol] | several | - | WP_085363903.1 | -
FACOAE140: Fatty-acid-CoA thioesterase (tetradecanoate) | H2O + Tetradecanoyl-CoA (n-C14:0CoA) -> CoA + H+ + Tetradecanoate (n-C14:0) | cytosol | 3.1.2.2 | WP_085363059.1 | -
FACOAL141t2pp: Fatty-acid-CoA ligase (tetradecenoate transport via vectoral Co-A coupling) | ATP [cytosol] + CoA [cytosol] + H+ [periplasm] + Tetradecenoate (n-C14:1) [periplasm] -> AMP [cytosol] + H+ [cytosol] + Diphosphate [cytosol] + Tetradecenoyl-CoA (n-C14:1CoA) [cytosol] | several | - | WP_085363903.1 | -
FACOAL160t2pp: Fatty-acid-CoA ligase (hexadecanoate transport via vectoral Co-A coupling) | ATP [cytosol] + CoA [cytosol] + H+ [periplasm] + Hexadecanoate (n-C16:0) [periplasm] -> AMP [cytosol] + H+ [cytosol] + Palmitoyl-CoA (n-C16:0CoA) [cytosol] + Diphosphate [cytosol] | several | - | WP_085363903.1 | -
FACOAE160: Fatty-acid-CoA thioesterase (hexadecanoate) | H2O + Palmitoyl-CoA (n-C16:0CoA) -> CoA + H+ + Hexadecanoate (n-C16:0) | cytosol | 3.1.2.22 | WP_085363059.1 | -
FACOAL161t2pp: Fatty-acid-CoA ligase (hexadecenoate transport via vectoral Co-A coupling) | ATP [cytosol] + CoA [cytosol] + H+ [periplasm] + Hexadecenoate (n-C16:1) [periplasm] -> AMP [cytosol] + H+ [cytosol] + Hexadecenoyl-CoA (n-C16:1CoA) [cytosol] + Diphosphate [cytosol] | several | - | WP_085363903.1 | -
FACOAE161: Fatty-acid-CoA thioesterase (hexadecenoate) | H2O + Hexadecenoyl-CoA (n-C16:1CoA) -> CoA + H+ + Hexadecenoate (n-C16:1) | cytosol | - | WP_085363059.1 | -
FACOAL180t2pp: Fatty-acid-CoA ligase (octadecanoate transport via vectoral Co-A coupling) | ATP [cytosol] + CoA [cytosol] + H+ [periplasm] + Octadecanoate (n-C18:0) [periplasm] -> AMP [cytosol] + H+ [cytosol] + Diphosphate [cytosol] + Stearoyl-CoA (n-C18:0CoA) [cytosol] | several | - | WP_085363903.1 | -
FACOAE180: Fatty-acid-CoA thioesterase (octadecanoate) | H2O + Stearoyl-CoA (n-C18:0CoA) -> CoA + H+ + Octadecanoate (n-C18:0) | cytosol | 3.1.2.2 | - | -
FACOAL181t2pp: Fatty-acid-CoA ligase (octadecenoate transport via vectoral Co-A coupling) | ATP [cytosol] + CoA [cytosol] + H+ [periplasm] + Octadecenoate (n-C18:1) [periplasm] -> AMP [cytosol] + H+ [cytosol] + Octadecenoyl-CoA (n-C18:1CoA) [cytosol] + Diphosphate [cytosol] | several | - | WP_085363903.1 | -
FACOAL60t2pp: Fatty-acid-CoA ligase (hexanoate transport via vectoral Co-A coupling) | ATP [cytosol] + CoA [cytosol] + H+ [periplasm] + Hexanoate (n-C6:0) [periplasm] -> AMP [cytosol] + H+ [cytosol] + Hexanoyl-CoA (n-C6:0CoA) [cytosol] + Diphosphate [cytosol] | several | - | WP_085363903.1 | -
FACOAE60: Fatty-acid-CoA thioesterase (hexanoate) | H2O + Hexanoyl-CoA (n-C6:0CoA) -> CoA + H+ + Hexanoate (n-C6:0) | cytosol | - | - | -
FACOAL80t2pp: Fatty-acid-CoA ligase (octanoate transport via vectoral Co-A coupling) | ATP [cytosol] + CoA [cytosol] + H+ [periplasm] + Octanoate (n-C8:0) [periplasm] -> AMP [cytosol] + H+ [cytosol] + Octanoyl-CoA (n-C8:0CoA) [cytosol] + Diphosphate [cytosol] | several | - | WP_085363903.1 | -
FACOAE80: Fatty-acid-CoA thioesterase (octanoate) | H2O + Octanoyl-CoA (n-C8:0CoA) -> CoA + H+ + Octanoate (n-C8:0) | cytosol | - | - | -
G1PACT: Glucosamine-1-phosphate N-acetyltransferase | Acetyl-CoA + D-Glucosamine 1-phosphate -> N-Acetyl-D-glucosamine 1-phosphate + CoA + H+ | cytosol | 2.3.1.157 | WP_085363950.1 or WP_085364309.1 | -
UAGDP: UDP-N-acetylglucosamine diphosphorylase | N-Acetyl-D-glucosamine 1-phosphate + H+ + UTP -> Diphosphate + UDP-N-acetyl-D-glucosamine | cytosol | 2.7.7.23 | WP_085363950.1 or WP_085364309.1 | -
UAGCVT: UDP-N-acetylglucosamine 1-carboxyvinyltransferase | Phosphoenolpyruvate + UDP-N-acetyl-D-glucosamine -> Phosphate + UDP-N-acetyl-3-O-(1-carboxyvinyl)-D-glucosamine | cytosol | 2.5.1.7 | WP_085364485.1 | -
UAPGR: UDP-N-acetylenolpyruvoylglucosamine reductase | H+ + NADPH + UDP-N-acetyl-3-O-(1-carboxyvinyl)-D-glucosamine -> NADP+ + UDP-N-acetylmuramate | cytosol | 1.3.1.98 | WP_085363207.1 | -
UAMAS: UDP-N-acetylmuramoyl-L-alanine synthetase | L-Alanine + ATP + UDP-N-acetylmuramate -> ADP + H+ + Phosphate + UDP-N-acetylmuramoyl-L-alanine | cytosol | 6.3.2.8 | WP_085363944.1 | -
UAMAGS: UDP-N-acetylmuramoyl-L-alanyl-D-glutamate synthetase | ATP + D-Glutamate + UDP-N-acetylmuramoyl-L-alanine -> ADP + H+ + Phosphate + UDP-N-acetylmuramoyl-L-alanyl-D-glutamate | cytosol | 6.3.2.9 | WP_085363939.1 | -
UAAGDS: UDP-N-acetylmuramoyl-L-alanyl-D-glutamyl-meso-2,6-diaminopimelate synthetase | Meso-2,6-Diaminoheptanedioate + ATP + UDP-N-acetylmuramoyl-L-alanyl-D-glutamate -> ADP + H+ + Phosphate + UDP-N-acetylmuramoyl-L-alanyl-D-gamma-glutamyl-meso-2,6-diaminopimelate | cytosol | 6.3.2.13 | WP_085363932.1 | -
G1PCTYT: Alpha-D-glucose cytidylyltransferase | CTP + D-Glucose 1-phosphate + H+ <-> Diphosphate + CDP-glucose | cytosol | 2.7.7.33 | - | -
CDPGLC46DH: CDP glucose 4 6 dehydratase | CDP-glucose -> H2O + CDP-4-dehydro-6-deoxy-D-glucose | cytosol | 4.2.1.45 | - | -
CDP4D6DGLCRx: CDP 4 dehydro 6 deoxyglucose reductase | H+ + NADH + CDP-4-dehydro-6-deoxy-D-glucose -> H2O + NAD+ + CDP-4-dehydro-3-6-dideoxy-D-glucose | cytosol | - | - | -
CDPABEQS: CDP abequose synthase | H+ + NADH + CDP-4-dehydro-3-6-dideoxy-D-glucose -> NAD+ + CDP-abequose | cytosol | - | - | -
G1PTT: Glucose-1-phosphate thymidylyltransferase | DTTP + D-Glucose 1-phosphate + H+ -> DTDPglucose + Diphosphate | cytosol | 2.7.7.24 | WP_085364027.1 | -
TDPGDH: DTDPglucose 4,6-dehydratase | DTDPglucose -> DTDP-4-dehydro-6-deoxy-D-glucose + H2O | cytosol | 4.2.1.46 | WP_085364026.1 | -
TDPDRE: DTDP-4-dehydrorhamnose 3,5-epimerase | DTDP-4-dehydro-6-deoxy-D-glucose -> DTDP-4-dehydro-6-deoxy-L-mannose | cytosol | 5.1.3.13 | WP_085364028.1 | -
GALUi: UTP-glucose-1-phosphate uridylyltransferase (irreversible) | D-Glucose 1-phosphate + H+ + UTP -> Diphosphate + UDPglucose | cytosol | 2.7.7.9 | WP_085363083.1 | -
UDPGD: UDPglucose 6-dehydrogenase | H2O + 2 NAD+ + UDPglucose -> 3 H+ + 2 NADH + UDP-D-glucuronate | cytosol | 1.1.1.22 | WP_085364160.1 | -
GF6PTA: Glutamine-fructose-6-phosphate transaminase | D-Fructose 6-phosphate + L-Glutamine -> D-Glucosamine 6-phosphate + L-Glutamate | cytosol | 2.6.1.16 | WP_085364310.1 | -
PGAMT: Phosphoglucosamine mutase | D-Glucosamine 1-phosphate <-> D-Glucosamine 6-phosphate | cytosol | 5.4.2.10 | WP_085362513.1 | -
GLUR: Glutamate racemase | D-Glutamate <-> L-Glutamate | cytosol | 5.1.1.3 | WP_085363279.1 | -
MI1PP: Myo-inositol 1-phosphatase | H2O + 1D-myo-Inositol 1-phosphate -> Myo-Inositol + Phosphate | cytosol | 3.1.3.25 | WP_054600625.1 or WP_085362881.1 | -
OACT: O-antigen Acetyl-Transferase | Acetyl-CoA + Undecaprenyl diphosphate galactose-rhamnose-mannose-abequose -> CoA + Undecaprenyl diphosphate galactose-rhamnose-mannose-abequose-acetyl | cytosol | - | - | -
UDCPDP: Undecaprenyl-diphosphatase | H2O + Undecaprenyl diphosphate -> H+ + Phosphate + Undecaprenyl phosphate | cytosol | - | WP_085363541.1 | -
UPLA4NT: Undecaprenyl phosphate 4-amino-4-deoxy L-arabinose synthase | Undecaprenyl phosphate + Uridine 5''-diphospho-{beta}-4-deoxy-4-amino-L-arabinose -> Undecaprenyl phosphate-4-amino-4-deoxy-L-arabinose + UDP | cytosol | - | - | -

Genes: WP_085363709.1, WP_054598874.1, WP_085362891.1, WP_085363595.1, WP_085362602.1, WP_085363326.1, WP_085363783.1, WP_085364390.1, WP_085363945.1, WP_085362773.1, WP_085364416.1, WP_085363059.1, WP_085363903.1, WP_085363950.1, WP_085364309.1, WP_085364027.1, WP_085363083.1, WP_085364310.1, WP_085363279.1, WP_054600625.1, WP_085362881.1, WP_085363937.1, WP_085362513.1, WP_085364028.1, WP_085364026.1, WP_085363932.1, WP_085364485.1, WP_085363943.1, WP_085363939.1, WP_085363944.1, WP_085363207.1, WP_085363541.1, WP_085364160.1, WP_085363934.1